Organism: Cardamine hirsuta
Source: MapMan bin assignment (PLAZA 5.0)

Genes assigned to this bin (1):
- CARHR191540

MapMan bin: Protein translocation > endoplasmic reticulum > co-translational insertion system > accessory component TPR7
Identifier: 23.3.1.6
Parent bin: Protein translocation > endoplasmic reticulum > co-translational insertion system
